Threonine and Lysine Metabolism in Mycobacterium holsaticum M7
Subsystem of EMBL GEMs Mycobacterium holsaticum M7, a genome-scale metabolic model of Mycobacterium holsaticum M7. It holds 13 reactions and 16 genes.
The model file names no subsystems; reactions are grouped by the subsystem or pathway that their identifiers have in BiGG, VMH, KEGG or MetaCyc, so a group may be only a fragment of its pathway.

- L-Aspartate + ATP <=> 4-Phospho-L-aspartate + ADP in the cytosol. Aspartate kinase (EC 2.7.2.4), encoded by WP_069404957.1.
- L-Aspartate 4-semialdehyde + NADP+ + Phosphate <=> 4-Phospho-L-aspartate + H+ + NADPH in the cytosol. Aspartate-semialdehyde dehydrogenase (EC 1.2.1.11), encoded by WP_069404956.1.
- L-Allo-threonine + NADP+ <=> L-2-Amino-3-oxobutanoate + H+ + NADPH in the cytosol. L-allo-threonine dehydrogenase (EC 1.1.1.381), encoded by WP_069407520.1.
- L-Homoserine + NADP+ <=> L-Aspartate 4-semialdehyde + H+ + NADPH in the cytosol. Homoserine dehydrogenase (NADPH) (EC 1.1.1.3), encoded by WP_069407255.1.
- L-Aspartate 4-semialdehyde + Pyruvate => 2,3-Dihydrodipicolinate + H+ + 2 H2O in the cytosol. Dihydrodipicolinate synthase, encoded by WP_069407669.1.
- 2,3-Dihydrodipicolinate + H+ + NADPH => NADP+ + 2,3,4,5-Tetrahydrodipicolinate in the cytosol. Dihydrodipicolinate reductase (NADPH) (EC 1.3.1.26), encoded by WP_069404975.1 or WP_069405237.1.
- H2O + Succinyl-CoA + 2,3,4,5-Tetrahydrodipicolinate => CoA + N-Succinyl-2-L-amino-6-oxoheptanedioate in the cytosol. Tetrahydrodipicolinate succinylase (EC 2.3.1.117), encoded by WP_069408090.1.
- 2-Oxoglutarate + N-Succinyl-LL-2,6-diaminoheptanedioate <=> L-Glutamate + N-Succinyl-2-L-amino-6-oxoheptanedioate in the cytosol. Succinyldiaminopimelate transaminase (EC 2.6.1.17), encoded by WP_069404288.1 or WP_069405105.1.
- ATP + L-Homoserine => ADP + H+ + O-Phospho-L-homoserine in the cytosol. Homoserine kinase (EC 2.7.1.39), encoded by WP_069407259.1.
- H2O + O-Phospho-L-homoserine => Phosphate + L-Threonine in the cytosol. Threonine synthase (EC 4.2.3.1), encoded by WP_069407256.1.
- H2O + N-Succinyl-LL-2,6-diaminoheptanedioate => LL-2,6-Diaminoheptanedioate + Succinate in the cytosol. Succinyl-diaminopimelate desuccinylase (EC 3.5.1.18), encoded by WP_069403738.1 or WP_084223836.1.
- LL-2,6-Diaminoheptanedioate <=> Meso-2,6-Diaminoheptanedioate in the cytosol. Diaminopimelate epimerase (EC 5.1.1.7), encoded by WP_069404573.1.
- Meso-2,6-Diaminoheptanedioate + H+ => CO2 + L-Lysine in the cytosol. Diaminopimelate decarboxylase (EC 4.1.1.20), encoded by WP_069407254.1.

Genes: WP_069404956.1, WP_069404957.1, WP_069407520.1, WP_069407254.1, WP_069404573.1, WP_069404975.1, WP_069405237.1, WP_069407669.1, WP_069407255.1, WP_069407259.1, WP_069403738.1, WP_084223836.1, WP_069404288.1, WP_069405105.1, WP_069408090.1, WP_069407256.1